Organism: Jezberella montanilacus. Proteins placed by automatic annotation (unreviewed entries).

Member: cysteine desulfurase (EC 2.8.1.7). Genes: iscS (BCM14_0508, A0A2T0XJK6)
  (sulfur carrier)-H + L-cysteine = (sulfur carrier)-SH + L-alanine [RHEA:43892]

Pathway: iron-sulfur cluster biosynthesis (cofactor biosynthesis) in Jezberella montanilacus.
